A KEGG organism pathway
Organism: Thermoproteus tenax (Prokaryotes > Archaea > Thermoproteota > Thermoproteus)
Projected from a reference pathway through KEGG orthologs, so not all of it need apply to this organism.

[Reaction sequence 1 (genes listed for only part of it)]
1. Glycine => L-Serine. 5,10-Methylenetetrahydrofolate + Glycine + H2O <=> Tetrahydrofolate + L-Serine (R00945, EC 2.1.2.1). Catalysed by glycine hydroxymethyltransferase: TTX_1905.
2. L-Serine => Hydroxypyruvate. Reaction R00588. No gene is listed for this step.
3. Hydroxypyruvate => D-Glycerate. Reaction R01388. No gene is listed for this step.
4. D-Glycerate => 2-Phospho-D-glycerate. D-Glycerate + ATP <=> 2-Phospho-D-glycerate + ADP (R08572, EC 2.7.1.165). Catalysed by glycerate 2-kinase: garK (TTX_0788).
5. 2-Phospho-D-glycerate <=> Phosphoenolpyruvate. 2-Phospho-D-glycerate <=> Phosphoenolpyruvate + H2O (R00658, EC 4.2.1.11). Catalysed by enolase 1/2/3: eno (TTX_1889).
6. Phosphoenolpyruvate => Oxaloacetate. Orthophosphate + Oxaloacetate <=> H2O + Phosphoenolpyruvate + CO2 (R00345, EC 4.1.1.31). Catalysed by phosphoenolpyruvate carboxylase: pepC-1 (TTX_1107), pepC-2 (TTX_1829).
7. Oxaloacetate => (S)-Malate. (S)-Malate + NAD+ <=> Oxaloacetate + NADH + H+ (R00342, EC 1.1.1.37). Catalysed by malate dehydrogenase: mdh (TTX_1427).
8. (S)-Malate => L-Malyl-CoA. Reaction R01256. No gene is listed for this step.
9. L-Malyl-CoA => Glyoxylate. Reaction R00473. No gene is listed for this step.
10. Glyoxylate => Glycine. Reaction R00588. No gene is listed for this step.

[Reaction sequence 2]
1. D-Ribulose 5-phosphate + Formaldehyde <=> D-arabino-Hex-3-ulose 6-phosphate (R05338, EC 4.1.2.43). Catalysed by 3-hexulose-6-phosphate synthase: hps (TTX_1521).
2. D-arabino-Hex-3-ulose 6-phosphate <=> D-Fructose 6-phosphate (R05339, EC 5.3.1.27). Catalysed by 6-phospho-3-hexuloisomerase: phi (TTX_1049).
3. D-Fructose 6-phosphate => D-Fructose 1,6-bisphosphate. ATP + D-Fructose 6-phosphate <=> ADP + D-Fructose 1,6-bisphosphate (R00756, EC 2.7.1.11). Catalysed by ATP-dependent phosphofructokinase / diphosphate-dependent phosphofructokinase: pfp (TTX_1277).
4. D-Fructose 1,6-bisphosphate <=> D-Glyceraldehyde 3-phosphate. D-Fructose 1,6-bisphosphate <=> Glycerone phosphate + D-Glyceraldehyde 3-phosphate (R01068, EC 4.1.2.13). Catalysed by fructose 1,6-bisphosphate aldolase/phosphatase: TTX_1762; fructose-bisphosphate aldolase, class I: fba (TTX_1278).

[Reaction sequence 3 (genes listed for only part of it)]
1. 3-Phospho-D-glycerate => 3-Phosphonooxypyruvate. 3-Phospho-D-glycerate + NAD+ <=> 3-Phosphonooxypyruvate + NADH + H+ (R01513, EC 1.1.1.95). Catalysed by D-3-phosphoglycerate dehydrogenase / 2-oxoglutarate reductase: serA (TTX_2093).
2. 3-Phosphonooxypyruvate => O-Phospho-L-serine. Reaction R04173. No gene is listed for this step.
3. O-Phospho-L-serine => L-Serine. O-Phospho-L-serine + H2O <=> L-Serine + Orthophosphate (R00582, EC 3.1.3.3). Catalysed by phosphoserine phosphatase: serB (TTX_0682).

[Further reactions]
Acetate <=> Acetyl-CoA. ATP + Acetate + CoA <=> AMP + Diphosphate + Acetyl-CoA (R00235, EC 6.2.1.1). Catalysed by acetyl-CoA synthetase: acs (TTX_0277), acs (TTX_0565), acs-2 (TTX_1117), acs (TTX_1437), acs-2 (TTX_1760).
(2R)-3-Sulfolactate => 3-Sulfopyruvate. (2R)-3-Sulfolactate + NAD+ <=> 3-Sulfopyruvate + NADH + H+ (R07136, EC 1.1.1.37). Catalysed by malate dehydrogenase: mdh.
D-Fructose 1,6-bisphosphate => D-Fructose 6-phosphate. D-Fructose 1,6-bisphosphate + H2O <=> D-Fructose 6-phosphate + Orthophosphate (R00762, EC 3.1.3.11). Catalysed by fructose 1,6-bisphosphate aldolase/phosphatase: TTX_1762.
L-Serine => 5,10-Methylenetetrahydromethanopterin. L-Serine + 5,6,7,8-Tetrahydromethanopterin <=> 5,10-Methylenetetrahydromethanopterin + Glycine + H2O (R09099, EC 2.1.2.1). Catalysed by glycine hydroxymethyltransferase: TTX_1905.
2-Phospho-D-glycerate <=> 3-Phospho-D-glycerate (R01518, EC 5.4.2.12). Catalysed by 2,3-bisphosphoglycerate-independent phosphoglycerate mutase: gpmA (TTX_2061).
Formate => CO2. Formate + NAD+ <=> H+ + CO2 + NADH (R00519, EC 1.17.1.9). Catalysed by formate dehydrogenase major subunit: fdhA (TTX_1203), fdhA (TTX_1269); formate dehydrogenase iron-sulfur subunit: fdhB (TTX_1202); formate dehydrogenase subunit gamma: fdhZ (TTX_1201).
Acetyl-CoA => Pyruvate. 2 Reduced ferredoxin + Acetyl-CoA + CO2 + 2 H+ <=> 2 Oxidized ferredoxin + Pyruvate + CoA (R01196, EC 1.2.7.1). Catalysed by pyruvate ferredoxin oxidoreductase alpha subunit: oorA (TTX_0209), oorA (TTX_1785), oorA (TTX_2034); pyruvate ferredoxin oxidoreductase beta subunit: oorB (TTX_0210), oorB (TTX_1786), oorB (TTX_2033); pyruvate ferredoxin oxidoreductase delta subunit: oorD (TTX_1784), oorD (TTX_2035); pyruvate ferredoxin oxidoreductase gamma subunit: oorC (TTX_1782), oorC (TTX_2036).
Pyruvate => Phosphoenolpyruvate. ATP + Pyruvate + H2O <=> AMP + Phosphoenolpyruvate + Orthophosphate (R00199, EC 2.7.9.2). Catalysed by pyruvate, water dikinase: pps (TTX_0910).
Methylamine => N-Methyl-L-glutamate. Methylamine + L-Glutamate <=> Ammonia + N-Methyl-L-glutamate (R01586, EC 2.1.1.21). Catalysed by methylamine---glutamate N-methyltransferase subunit C: gltB (TTX_0637).

[Compounds on the reference map, across all species]
CO2; Pyruvate; Acetyl-CoA; Acetate; Oxaloacetate; Glycine; Glyoxylate; Formate; L-Serine; Formaldehyde; Phosphoenolpyruvate; L-Tyrosine; D-Fructose 6-phosphate; Tetrahydrofolate; Glycerone phosphate; D-Glyceraldehyde 3-phosphate; Methanol; 5,10-Methylenetetrahydrofolate; (S)-Malate; Hydroxypyruvate; Glycerone; 3-Phospho-D-glycerate; D-Ribulose 5-phosphate; Methylamine; Acetyl phosphate; D-Xylulose 5-phosphate; CO; D-Glycerate; 2-Oxoadipate; D-Fructose 1,6-bisphosphate; Tyramine; Dimethylamine; Trimethylamine; Sulfoacetaldehyde; 2-Phospho-D-glycerate; Methanofuran; Coenzyme F420; Formylmethanofuran; O-Phospho-L-serine; S-Formylglutathione; N-Methyl-L-glutamate; Reduced coenzyme F420; Trimethylamine N-oxide; 5,6,7,8-Tetrahydromethanopterin; 5-Formyl-5,6,7,8-tetrahydromethanopterin; Methane; 3-Phosphonooxypyruvate; Coenzyme M; 2-(Methylthio)ethanesulfonate; 5,10-Methenyltetrahydromethanopterin; L-Malyl-CoA; 5,10-Methylenetetrahydromethanopterin; 5-Methyl-5,6,7,8-tetrahydromethanopterin; Coenzyme B; 5-Amino-6-(1-D-ribitylamino)uracil; Coenzyme M 7-mercaptoheptanoylthreonine-phosphate heterodisulfide; 3-Sulfopyruvate; D-arabino-Hex-3-ulose 6-phosphate; (2R)-O-Phospho-3-sulfolactate; (2R)-3-Sulfolactate; S-(Hydroxymethyl)glutathione; (R)-(Homo)2-citrate; 2-Oxopimelate; 2-Oxosuberate; 7-Oxoheptanoic acid; 7-Mercaptoheptanoic acid; 7-Mercaptoheptanoylthreonine; (-)-threo-Iso(homo)2-citrate; (R)-(Homo)3-citrate; (-)-threo-Iso(homo)3-citrate; 5-Methyl-H4SPT; Tetrahydrosarcinapterin; Coenzyme F420-3; Coenzyme F420-1; Coenzyme F420-0; 7,8-Didemethyl-8-hydroxy-5-deazariboflavin; (2S)-Lactyl-2-diphospho-5'-guanosine; (2S)-2-Phospholactate; cis-(Homo)2-aconitate; cis-(Homo)3-aconitate; gamma-Glutamyltyramine; (5-Formylfuran-3-yl)methyl phosphate; [5-(Aminomethyl)furan-3-yl]methyl phosphate; [5-(Aminomethyl)furan-3-yl]methyl diphosphate; (4-{4-[2-(gamma-L-Glutamylamino)ethyl]phenoxymethyl}furan-2-yl)methanamine; 5-Amino-5-(4-hydroxybenzyl)-6-(D-ribitylimino)-5,6-dihydrouracil; Dehydro coenzyme F420-0; Enolpyruvoyl-2-diphospho-5'-guanosine

The pathway described above: Methane metabolism - Thermoproteus tenax
KEGG pathway ttn00680
Class: Metabolism > Energy metabolism

Methane is metabolized principally by methanotrophs and methanogens in the global carbon cycle. Methanotrophs consume methane as the only source of carbon, while methanogens produce methane as a metabolic byproduct. Methylotrophs, which are microorganisms that can obtain energy for growth by oxidizing one-carbon compounds, such as methanol and methane, are situated between methanotrophs and methanogens. Methanogens can obtain energy for growth by converting a limited number of substrates to methane under anaerobic conditions. Three types of methanogenic pathways are known: CO2 to methane, methanol to methane, and acetate to methane. Methanogens use 2-mercaptoethanesulfonate (CoM; coenzyme M) as the terminal methyl carrier in methanogenesis and have four enzymes for CoM biosynthesis. Coenzyme B-Coenzyme M heterodisulfide reductase (Hdr), requiring for the final reaction steps of methanogenic pathway, is divided into two types: cytoplasmic HdrABC in most methanogens and membrane-bound HdrED in Methanosarcina species. In methanotrophs and methyltrophs methane is oxidized to form formaldehyde, which is at the diverging point for further oxidation to CO2 for energy source and assimilation for biosynthesis. There are three pathways that convert formaldehyde to C2 or C3 compounds: serine pathway, ribulose monophosphate pathway, and xylulose monophosphate pathway. The first two pathways are found in prokaryotes and the third is found in yeast. As a special case of methylotrophs, various amines can be used as carbon sources in trimethylamine metabolism.

[Related pathways]
Glycolysis / Gluconeogenesis; Pentose phosphate pathway; Glycine, serine and threonine metabolism; Lysine biosynthesis; Glyoxylate and dicarboxylate metabolism; Other carbon fixation pathways; Riboflavin metabolism; Folate biosynthesis; Nitrogen metabolism; Sulfur metabolism
